One subsystem of EMBL GEMs Segniliparus rugosus ATCC BAA 974, a genome-scale metabolic model of Segniliparus rugosus ATCC BAA 974: 12 reactions and 2 genes.
The model file names no subsystems; reactions are grouped by the subsystem or pathway that their identifiers have in BiGG, VMH, KEGG or MetaCyc, so a group may be only a fragment of its pathway.

- 3 H+ + (S)-Methylmalonyl-CoA + 2 Nicotinamide adenine dinucleotide phosphate - reduced + Arachidic acid => CO2 + Coenzyme A + H2O + 2 Nicotinamide adenine dinucleotide phosphate + Methyl behenic acid in the cytosol. FASm220, encoded by WP_007468559.1.
- 3 H+ + (S)-Methylmalonyl-CoA + 2 Nicotinamide adenine dinucleotide phosphate - reduced + Methyl behenic acid => CO2 + Coenzyme A + H2O + 2 Nicotinamide adenine dinucleotide phosphate + Dimethyl lignoceric acid in the cytosol. FASm240, encoded by WP_007468559.1.
- 3 H+ + (S)-Methylmalonyl-CoA + 2 Nicotinamide adenine dinucleotide phosphate - reduced + Dimethyl lignoceric acid => CO2 + Coenzyme A + H2O + 2 Nicotinamide adenine dinucleotide phosphate + Tri-methyl hexacosanoate in the cytosol. FASm260, encoded by WP_007468559.1.
- 3 H+ + (S)-Methylmalonyl-CoA + 2 Nicotinamide adenine dinucleotide phosphate - reduced + Tri-methyl hexacosanoate => CO2 + Coenzyme A + H2O + 2 Nicotinamide adenine dinucleotide phosphate + Tetra-methyl octacosanoate in the cytosol. FASm280, encoded by WP_007468559.1.
- 2 H+ + 2 Tetra-methyl octacosanoate + Phthiocerol A => 2 H2O + Phthiocerol dimycocerosate A (Mtb) in the cytosol. PDIMAS, encoded by WP_007466818.1.
- Acyl carrier protein + Arachidyl coenzyme A <=> Coenzyme A + Eicosanoyl-ACP (n-C20:0) in the cytosol. ARACHTA, no gene assigned.
- 14 H+ + 2 Malonyl-CoA + 2 (S)-Methylmalonyl-CoA + 10 Nicotinamide adenine dinucleotide phosphate - reduced + Eicosanoyl-ACP (n-C20:0) => 2 CO2 + 4 Coenzyme A + 5 H2O + 10 Nicotinamide adenine dinucleotide phosphate + Phthiocerol precursor bound ACP in the cytosol. PREPTHS, no gene assigned.
- H2O + Phthiocerol precursor bound ACP => Acyl carrier protein + H+ + Phthiocerol precursor in the cytosol. PREPHACPH, no gene assigned.
- Acyl carrier protein + Phthiocerol precursor bound coenzyme A <=> Coenzyme A + Phthiocerol precursor bound ACP in the cytosol. PREPTTA, no gene assigned.
- ATP + Coenzyme A + Phthiocerol precursor => AMP + Diphosphate + Phthiocerol precursor bound coenzyme A in the cytosol. FACOALPREPH, encoded by WP_007466818.1.
- H+ + Phthiocerol precursor => CO2 + Phthiodolone in the cytosol. PHTHDLS, no gene assigned.
- S-Adenosyl-L-methionine + Nicotinamide adenine dinucleotide phosphate - reduced + Phthiodolone => S-Adenosyl-L-homocysteine + Nicotinamide adenine dinucleotide phosphate + Phthiocerol A in the cytosol. PHTHS, no gene assigned.

Genes: WP_007466818.1, WP_007468559.1

Subsystem: Membrane Metabolism